# Solute transport > carrier-mediated transport > MFS superfamily > DHA-1 family > metal chelator transporter (ZIF/TOM)

Organism: Schrenkiella parvula
Source: MapMan bin assignment (PLAZA 5.0)

Genes assigned to this bin (3):
- Sp5g17450
- Sp6g30280
- Sp6g30270

Identifier: 24.2.2.2.1
Parent bin: Solute transport > carrier-mediated transport > MFS superfamily > DHA-1 family
